EMBL GEMs Corynebacterium humireducens NBRC 106098 DSM 45392: Histidine metabolism
Organism: Corynebacterium humireducens NBRC 106098 DSM 45392
14 reactions and 15 genes.
The model file names no subsystems; reactions are grouped by the subsystem or pathway that their identifiers have in BiGG, VMH, KEGG or MetaCyc, so a group may be only a fragment of its pathway.

- ATP + Alpha-D-Ribose 5-phosphate <-> AMP + H+ + 5-Phospho-alpha-D-ribose 1-diphosphate in the cytosol. Phosphoribosylpyrophosphate synthetase (EC 2.7.6.1), encoded by WP_040085383.1.
- ATP + 5-Phospho-alpha-D-ribose 1-diphosphate -> Diphosphate + 1-(5-Phosphoribosyl)-ATP in the cytosol. ATP phosphoribosyltransferase (EC 2.4.2.17), encoded by WP_040085865.1.
- H2O + 1-(5-Phosphoribosyl)-ATP -> H+ + Diphosphate + 1-(5-Phosphoribosyl)-AMP in the cytosol. Phosphoribosyl-ATP pyrophosphatase (EC 3.6.1.31), encoded by WP_040085864.1.
- H2O + 1-(5-Phosphoribosyl)-AMP -> 1-(5-Phosphoribosyl)-5-[(5-phosphoribosylamino)methylideneamino]imidazole-4-carboxamide in the cytosol. Phosphoribosyl-AMP cyclohydrolase (EC 3.5.4.19), encoded by WP_040086164.1.
- 1-(5-Phosphoribosyl)-5-[(5-phosphoribosylamino)methylideneamino]imidazole-4-carboxamide <-> 5-[(5-phospho-1-deoxyribulos-1-ylamino)methylideneamino]-1-(5-phosphoribosyl)imidazole-4-carboxamide in the cytosol. 1-(5-phosphoribosyl)-5-[(5-phosphoribosylamino)methylideneamino)imidazole-4-carboxamide isomerase (EC 5.3.1.16), encoded by WP_040086170.1.
- L-Glutamine + 5-[(5-phospho-1-deoxyribulos-1-ylamino)methylideneamino]-1-(5-phosphoribosyl)imidazole-4-carboxamide -> 5-Amino-1-(5-Phospho-D-ribosyl)imidazole-4-carboxamide + D-erythro-1-(Imidazol-4-yl)glycerol 3-phosphate + L-Glutamate + H+ in the cytosol. Imidazole-glycerol-3-phosphate synthase (EC 4.1.3.-), encoded by WP_040086166.1.
- D-erythro-1-(Imidazol-4-yl)glycerol 3-phosphate -> H2O + 3-(Imidazol-4-yl)-2-oxopropyl phosphate in the cytosol. Imidazoleglycerol-phosphate dehydratase (EC 4.2.1.19), encoded by WP_040086172.1.
- L-Glutamate + 3-(Imidazol-4-yl)-2-oxopropyl phosphate -> 2-Oxoglutarate + L-Histidinol phosphate in the cytosol. Histidinol-phosphate transaminase (EC 2.6.1.9), encoded by WP_040084645.1 or WP_040086174.1.
- H2O + L-Histidinol phosphate -> L-Histidinol + Phosphate in the cytosol. Histidinol-phosphatase (EC 3.1.3.15), encoded by WP_040085131.1.
- H2O + L-Histidinol + 2 NAD+ -> 3 H+ + L-Histidine + 2 NADH in the cytosol. Histidinol dehydrogenase (EC 1.1.1.23), encoded by WP_040086178.1.
- L-Histidine -> Ammonium + Urocanate in the cytosol. Histidase r (EC 4.3.1.3), encoded by WP_040085561.1.
- H2O + Urocanate -> 4-Imidazolone-5-propanoate in the cytosol. Urocanase (EC 4.2.1.49), encoded by WP_040085562.1.
- H2O + 4-Imidazolone-5-propanoate -> H+ + N-Formimidoyl-L-glutamate in the cytosol. Imidazolonepropionase (EC 3.5.2.7), encoded by WP_040085564.1.
- H+ + H2O + N-Formimidoyl-L-glutamate -> L-Glutamate + Formamide in the cytosol. Formimidoylglutamase (EC 3.5.3.8), encoded by WP_040085565.1.

Genes: WP_040085865.1, WP_040085565.1, WP_040085561.1, WP_040086178.1, WP_040085131.1, WP_040084645.1, WP_040086174.1, WP_040086166.1, WP_040086172.1, WP_040085564.1, WP_040086164.1, WP_040085864.1, WP_040086170.1, WP_040085383.1, WP_040085562.1